S-adenosylmethioninamine biosynthesis in Clunio marinus

Class: Amine and polyamine biosynthesis. Proteins placed by automatic annotation (unreviewed entries).

Sub-pathway: S-adenosylmethioninamine from S-adenosyl-L-methionine
Step 1 of 1: adenosylmethionine decarboxylase (EC 4.1.1.50). Genes: CLUMA_CG000075 (A0A1J1HF75)
  S-adenosyl-L-methionine + H(+) = S-adenosyl 3-(methylsulfanyl)propylamine + CO2 [RHEA:15981]
